L-lysine biosynthesis via DAP pathway in [Clostridium] symbiosum WAL-14163

Class: Amino-acid biosynthesis. Proteins placed by automatic annotation (unreviewed entries).

Sub-pathway: (S)-tetrahydrodipicolinate from L-aspartate
Step 1 of 4: aspartate kinase (EC 2.7.2.4). Genes: HMPREF9474_00543 (E7GI22), HMPREF9474_03449 (E7GRA4)
  L-aspartate + ATP = 4-phospho-L-aspartate + ADP [RHEA:23776]
Step 3 of 4: 4-hydroxy-tetrahydrodipicolinate synthase (EC 4.3.3.7). Genes: dapA (HMPREF9474_00646, E7GIA3), dapA (HMPREF9474_04141, E7GT96)
  L-aspartate 4-semialdehyde + pyruvate = (2S,4S)-4-hydroxy-2,3,4,5-tetrahydrodipicolinate + H2O + H(+) [RHEA:34171]
Step 4 of 4: 4-hydroxy-tetrahydrodipicolinate reductase (EC 1.17.1.8). Genes: dapB (HMPREF9474_04142, E7GT97)
  (S)-2,3,4,5-tetrahydrodipicolinate + NADP(+) + H2O = (2S,4S)-4-hydroxy-2,3,4,5-tetrahydrodipicolinate + NADPH + H(+) [RHEA:35331]
  (S)-2,3,4,5-tetrahydrodipicolinate + NAD(+) + H2O = (2S,4S)-4-hydroxy-2,3,4,5-tetrahydrodipicolinate + NADH + H(+) [RHEA:35323]

Sub-pathway: DL-2,6-diaminopimelate from (S)-tetrahydrodipicolinate
Step 1 of 1: diaminopimelate dehydrogenase (EC 1.4.1.16). Genes: HMPREF9474_04101 (E7GT56)
  meso-2,6-diaminopimelate + NADP(+) + H2O = (S)-2-amino-6-oxoheptanedioate + NH4(+) + NADPH + H(+) [RHEA:13561]

Sub-pathway: LL-2,6-diaminopimelate from (S)-tetrahydrodipicolinate (aminotransferase route)
Step 1 of 1: LL-diaminopimelate aminotransferase (EC 2.6.1.83). Genes: dapL (HMPREF9474_00139, E7GGU6)
  (2S,6S)-2,6-diaminopimelate + 2-oxoglutarate = (S)-2,3,4,5-tetrahydrodipicolinate + L-glutamate + H2O + H(+) [RHEA:23988]

Sub-pathway: DL-2,6-diaminopimelate from LL-2,6-diaminopimelate
Step 1 of 1: diaminopimelate epimerase (EC 5.1.1.7). Genes: dapF (HMPREF9474_01256, E7GK11), dapF (HMPREF9474_01259, E7GK14)
  (2S,6S)-2,6-diaminopimelate = meso-2,6-diaminopimelate [RHEA:15393]
